Organism: Kingella oralis ATCC 51147. Proteins placed by automatic annotation (unreviewed entries).

Sub-pathway: spermidine from putrescine
Step 1 of 1: spermidine synthase (EC 2.5.1.16). Genes: speE (GCWU000324_01782, C4GLC5)
  S-adenosyl 3-(methylsulfanyl)propylamine + putrescine = S-methyl-5'-thioadenosine + spermidine + H(+) [RHEA:12721]

Pathway: spermidine biosynthesis (amine and polyamine biosynthesis) in Kingella oralis ATCC 51147.
